Organism: Chlorocebus sabaeus
Source: Rat Genome Database Pathway Ontology annotations
Evidence codes: ISO sequence orthology

Genes annotated directly (2):
- ITGA2B (integrin subunit alpha 2b): ISO from SMPDB
- ITGB3 (integrin subunit beta 3): ISO from SMPDB

Pathway: tirofiban pharmacodynamics pathway
The pathway of tirofiban-interaction and of the biochemical or physiological responses to drug. Tirofiban is a reversible inhibitor of glycoprotein IIb/IIIa. Genetic variations can cause differences in the response of the organism to the drug.
Identifier: PW:0001744
Parent terms: is a tirofiban drug pathway
